L-histidine biosynthesis in Micromonospora avicenniae

Class: Amino-acid biosynthesis. Proteins placed by automatic annotation (unreviewed entries).

Sub-pathway: L-histidine from 5-phospho-alpha-D-ribose 1-diphosphate
Step 1 of 9: ATP phosphoribosyltransferase (EC 2.4.2.17). Genes: hisG (SAMN05444858_11737, A0A1N7DKL4)
  1-(5-phospho-beta-D-ribosyl)-ATP + diphosphate = 5-phospho-alpha-D-ribose 1-diphosphate + ATP [RHEA:18473]
Step 2 of 9: phosphoribosyl-ATP diphosphatase (EC 3.6.1.31). Genes: hisE (SAMN05444858_11738, A0A1N7DKR4)
  1-(5-phospho-beta-D-ribosyl)-ATP + H2O = 1-(5-phospho-beta-D-ribosyl)-5'-AMP + diphosphate + H(+) [RHEA:22828]
Step 3 of 9: phosphoribosyl-AMP cyclohydrolase (EC 3.5.4.19); phosphoribosyl-ATP diphosphatase (EC 3.6.1.31). Genes: hisI (SAMN05444858_102226, A0A1N6SEI3)
  1-(5-phospho-beta-D-ribosyl)-5'-AMP + H2O = 1-(5-phospho-beta-D-ribosyl)-5-[(5-phospho-beta-D-ribosylamino)methylideneamino]imidazole-4-carboxamide [RHEA:20049]
  1-(5-phospho-beta-D-ribosyl)-ATP + H2O = 1-(5-phospho-beta-D-ribosyl)-5'-AMP + diphosphate + H(+) [RHEA:22828]
Step 4 of 9: 1-(5-phosphoribosyl)-5-[(5-phosphoribosylamino)methylideneamino]imidazole-4-carboxamide isomerase (EC 5.3.1.16). Genes: hisA (SAMN05444858_102249, A0A1N6SFS8)
  1-(5-phospho-beta-D-ribosyl)-5-[(5-phospho-beta-D-ribosylamino)methylideneamino]imidazole-4-carboxamide = 5-[(5-phospho-1-deoxy-D-ribulos-1-ylimino)methylamino]-1-(5-phospho-beta-D-ribosyl)imidazole-4-carboxamide [RHEA:15469]
Step 5 of 9: imidazole glycerol-phosphate synthase (EC 4.3.2.10). Genes: hisF (SAMN05444858_102242, A0A1N6SF65)
  5-[(5-phospho-1-deoxy-D-ribulos-1-ylimino)methylamino]-1-(5-phospho-beta-D-ribosyl)imidazole-4-carboxamide + L-glutamine = D-erythro-1-(imidazol-4-yl)glycerol 3-phosphate + 5-amino-1-(5-phospho-beta-D-ribosyl)imidazole-4-carboxamide + L-glutamate + H(+) [RHEA:24793]
Step 5 of 9: imidazole glycerol-phosphate synthase (EC 4.3.2.10); glutaminase (EC 3.5.1.2). Genes: hisH (SAMN05444858_102251, A0A1N6SG62)
  5-[(5-phospho-1-deoxy-D-ribulos-1-ylimino)methylamino]-1-(5-phospho-beta-D-ribosyl)imidazole-4-carboxamide + L-glutamine = D-erythro-1-(imidazol-4-yl)glycerol 3-phosphate + 5-amino-1-(5-phospho-beta-D-ribosyl)imidazole-4-carboxamide + L-glutamate + H(+) [RHEA:24793]
  L-glutamine + H2O = L-glutamate + NH4(+) [RHEA:15889]
Step 6 of 9: imidazoleglycerol-phosphate dehydratase (EC 4.2.1.19). Genes: hisB (SAMN05444858_102253, A0A1N6SGD3)
  D-erythro-1-(imidazol-4-yl)glycerol 3-phosphate = 3-(imidazol-4-yl)-2-oxopropyl phosphate + H2O [RHEA:11040]
Step 7 of 9: histidinol-phosphate transaminase (EC 2.6.1.9). Genes: hisC (SAMN05444858_102254, A0A1N6SGH4)
  L-histidinol phosphate + 2-oxoglutarate = 3-(imidazol-4-yl)-2-oxopropyl phosphate + L-glutamate [RHEA:23744]
Step 8 of 9: histidinol-phosphatase (EC 3.1.3.15). Genes: SAMN05444858_113131 (A0A1N7CLG3)
  L-histidinol phosphate + H2O = L-histidinol + phosphate [RHEA:14465]
Step 9 of 9: histidinol dehydrogenase (EC 1.1.1.23). Genes: hisD (SAMN05444858_102255, A0A1N6SGU0)
  L-histidinol + 2 NAD(+) + H2O = L-histidine + 2 NADH + 3 H(+) [RHEA:20641]
